Pyrimidine salvage in Haloarcula marismortui ATCC 43049

Genome GCF_000011085.1 (Euryarchaeota); 6 of 11 orthologous groups present.

- Cdd, Cytidine deaminase (COG0295; EC 3.5.4.5): RR_RS06000 (WP_004962275.1, 128 aa)
  (1) cytidine + H2O + H(+) = uridine + NH4(+). (2) 2'-deoxycytidine + H2O + H(+) = 2'-deoxyuridine + NH4(+)
- SsnA, Cytosine deaminase (COG0402; EC 3.5.4.1): RR_RS01530 (WP_011222406.1, 488 aa), RR_RS03290 (WP_011222652.1, 444 aa), RR_RS03430 (WP_049938574.1, 432 aa), RR_RS12555 (WP_011223929.1, 341 aa), RR_RS16640 (WP_011224461.1, 432 aa), RR_RS19760 (WP_049939124.1, 341 aa)
  cytosine + H2O + H(+) = uracil + NH4(+)
- Upp, Uracil phosphoribosyltransferase (COG0035; EC 2.4.2.9): RR_RS15530 (WP_011224308.1, 225 aa)
  UMP + diphosphate = 5-phospho-alpha-D-ribose 1-diphosphate + uracil
- NrdA, Ribonucleotide reductase alpha subunit (COG0209; EC 1.17.4.1): RR_RS11250 (WP_007187656.1, 1032 aa)
  a 2'-deoxyribonucleoside 5'-diphosphate + [thioredoxin]-disulfide + H2O = a ribonucleoside 5'-diphosphate + [thioredoxin]-dithiol
- Udp, Uridine phosphorylase (COG2820; EC 2.4.2.3): RR_RS06005 (WP_011223031.1, 274 aa), RR_RS19260 (WP_011224799.1, 241 aa)
  uridine + phosphate = alpha-D-ribose 1-phosphate + uracil
- URH1, Pyrimidine-specific ribonucleoside hydrolase (COG1957; EC 3.2.2.8): RR_RS05035 (WP_011222901.1, 319 aa), RR_RS17480 (WP_011224574.1, 308 aa)
  a pyrimidine ribonucleoside + H2O = a pyrimidine nucleobase + D-ribose
Not found in this genome: PyrR (COG2065), Udk (COG0572), DeoA (COG0213), NrdB (COG0208), Tdk (COG1435)
